Organism: Oropetium thomaeum
Source: MapMan bin assignment (PLAZA 5.0)

Component NQO4 (1):
Ot_Un165_gn40452

Component NQO5 (1):
Ot_Un164_gn40397

Component NQO6/PSST (1):
Ot_Chr3_g26341

Component NQO9/TYKY (1):
Ot_Chr4_g07724

MapMan bin: Cellular respiration > oxidative phosphorylation > NADH dehydrogenase complex > module Q (electron output)
Identifier: 2.4.1.2
Parent bin: Cellular respiration > oxidative phosphorylation > NADH dehydrogenase complex
Child terms with annotated genes: Cellular respiration > oxidative phosphorylation > NADH dehydrogenase complex > module Q (electron output) > component NQO4 (1); Cellular respiration > oxidative phosphorylation > NADH dehydrogenase complex > module Q (electron output) > component NQO5 (1); Cellular respiration > oxidative phosphorylation > NADH dehydrogenase complex > module Q (electron output) > component NQO6/PSST (1); Cellular respiration > oxidative phosphorylation > NADH dehydrogenase complex > module Q (electron output) > component NQO9/TYKY (1)
